One subsystem of EMBL GEMs Sebaldella termitidis ATCC 33386, a genome-scale metabolic model of Sebaldella termitidis ATCC 33386: 15 reactions and 12 genes.
The model file names no subsystems; reactions are grouped by the subsystem or pathway that their identifiers have in BiGG, VMH, KEGG or MetaCyc, so a group may be only a fragment of its pathway.

1. S-adenosylhomocysteine nucleosidase, EC 3.2.2.9
   S-Adenosyl-L-homocysteine + H2O -> Adenine + S-Ribosyl-L-homocysteine  (cytosol)
   Genes: WP_012861345.1 or WP_012862058.1

2. S-ribosylhomocysteine cleavage enzyme, EC 4.4.1.21
   S-Ribosyl-L-homocysteine -> 4,5-dihydroxy-2,3-pentanedione + L-Homocysteine  (cytosol)
   Genes: WP_012859745.1

3. 4,5-dihydroxy-2,3-pentanedione cyclization (spontaneous)
   4,5-dihydroxy-2,3-pentanedione -> H2O + 4-hydroxy-5-methyl-3(2H)-furanone  (cytosol)
   Genes: none (spontaneous)

4. Methionine synthase, EC 2.1.1.13
   5-Methyltetrahydrofolate + L-Homocysteine -> H+ + L-Methionine + 5,6,7,8-Tetrahydrofolate  (cytosol)
   Genes: WP_012862504.1 or WP_012862505.1

5. Methionine adenosyltransferase, EC 2.5.1.6
   ATP + H2O + L-Methionine -> S-Adenosyl-L-methionine + Phosphate + Diphosphate  (cytosol)
   Genes: WP_012861181.1

6. Methionine oxidation (spontaneous)
   Hydrogen peroxide + L-Methionine -> H2O + L-Methionine Sulfoxide  (cytosol)
   Genes: none (spontaneous)

7. L-methionine-S-oxide reductase, EC 1.8.4.14
   L-Methionine Sulfoxide + Reduced thioredoxin -> H2O + L-Methionine + Oxidized thioredoxin  (cytosol)
   Genes: WP_012861707.1 or WP_012863359.1 or (WP_012861226.1 and WP_012861707.1)

8. Methionine oxidation 2 (spontaneous)
   Hydrogen peroxide + L-Methionine -> H2O + L-methionine-R-sulfoxide  (cytosol)
   Genes: none (spontaneous)

9. L-methionine-R-sulfoxide reductase, EC 1.8.4.14
   L-methionine-R-sulfoxide + Reduced thioredoxin -> H2O + L-Methionine + Oxidized thioredoxin  (cytosol)
   Genes: WP_012863359.1

10. Homoserine O trans acetylase, EC 2.3.1.31
   Acetyl-CoA + L-Homoserine <-> CoA + O Acetyl L homoserine  (cytosol)
   Genes: WP_012861617.1 or WP_012861619.1

11. O acetylhomoserine  thiol  lyase, EC 2.5.1.49
   Hydrogen sulfide + O Acetyl L homoserine -> Acetate + H+ + L-Homocysteine  (cytosol)
   Genes: WP_012861617.1

12. Homoserine O-succinyltransferase, EC 2.3.1.46
   L-Homoserine + Succinyl-CoA -> CoA + O-Succinyl-L-homoserine  (cytosol)

13. O-succinylhomoserine lyase (L-cysteine), EC 2.5.1.48
   L-Cysteine + O-Succinyl-L-homoserine -> L-Cystathionine + H+ + Succinate  (cytosol)
   Genes: WP_012861617.1

14. Cystathionine b-lyase, EC 4.4.1.8
   L-Cystathionine + H2O -> L-Homocysteine + Ammonium + Pyruvate  (cytosol)
   Genes: WP_012862394.1

15. O-succinylhomoserine lyase (H2S), EC 2.5.1.48
   Hydrogen sulfide + O-Succinyl-L-homoserine -> H+ + L-Homocysteine + Succinate  (cytosol)
   Genes: WP_012861617.1

Subsystem: Methionine Metabolism